Organism: Physcomitrium patens
Source: MapMan bin assignment (PLAZA 5.0)

Genes assigned to this bin (4):
LOC112280631, LOC112283756, Pp3c20_11020, Pp3c20_11021

MapMan bin: Solute transport > carrier-mediated transport > TOC superfamily > transport protein (TSUP)
Identifier: 24.2.6.2
Parent bin: Solute transport > carrier-mediated transport > TOC superfamily
